Pag.A01G003481.1.v3.1
Organism: Populus alba x Populus glandulosa

Ligands in cell-cell communication lists:
- Pag.B12G001249.1.v3.1: listed by PlantPhoneDB; from orthologs